Hydrogen sulfide biosynthesis in Heliophilum fasciatum

Class: Sulfur metabolism. Proteins placed by automatic annotation (unreviewed entries).

Sub-pathway: sulfite from sulfate
Step 2 of 3: adenylyl-sulfate kinase (EC 2.7.1.25). Genes: cysC (EDD73_102140, A0A4R2RYY5)
  adenosine 5'-phosphosulfate + ATP = 3'-phosphoadenylyl sulfate + ADP + H(+) [RHEA:24152]
